Organism: Amborella trichopoda
Source: PlantRegMap (part 1 of 2)
Method: promoter scan with the factor's binding motif, no further support

Genes with the motif in their promoter (948):
evm_27.TU.AmTr_v1.0_scaffold00001.118, evm_27.TU.AmTr_v1.0_scaffold00001.236, evm_27.TU.AmTr_v1.0_scaffold00001.281, evm_27.TU.AmTr_v1.0_scaffold00001.313, evm_27.TU.AmTr_v1.0_scaffold00001.404, evm_27.TU.AmTr_v1.0_scaffold00001.440, evm_27.TU.AmTr_v1.0_scaffold00001.442, evm_27.TU.AmTr_v1.0_scaffold00001.447, evm_27.TU.AmTr_v1.0_scaffold00001.448, evm_27.TU.AmTr_v1.0_scaffold00001.488, evm_27.TU.AmTr_v1.0_scaffold00001.519, evm_27.TU.AmTr_v1.0_scaffold00001.557, evm_27.TU.AmTr_v1.0_scaffold00001.581, evm_27.TU.AmTr_v1.0_scaffold00001.6, evm_27.TU.AmTr_v1.0_scaffold00001.8, evm_27.TU.AmTr_v1.0_scaffold00001.89, evm_27.TU.AmTr_v1.0_scaffold00001.91, evm_27.TU.AmTr_v1.0_scaffold00001.92, evm_27.TU.AmTr_v1.0_scaffold00002.1, evm_27.TU.AmTr_v1.0_scaffold00002.212, evm_27.TU.AmTr_v1.0_scaffold00002.239, evm_27.TU.AmTr_v1.0_scaffold00002.254, evm_27.TU.AmTr_v1.0_scaffold00002.276, evm_27.TU.AmTr_v1.0_scaffold00002.278, evm_27.TU.AmTr_v1.0_scaffold00002.295,
evm_27.TU.AmTr_v1.0_scaffold00002.317, evm_27.TU.AmTr_v1.0_scaffold00002.346, evm_27.TU.AmTr_v1.0_scaffold00002.351, evm_27.TU.AmTr_v1.0_scaffold00002.393, evm_27.TU.AmTr_v1.0_scaffold00002.419, evm_27.TU.AmTr_v1.0_scaffold00002.463, evm_27.TU.AmTr_v1.0_scaffold00002.516, evm_27.TU.AmTr_v1.0_scaffold00002.520, evm_27.TU.AmTr_v1.0_scaffold00002.523, evm_27.TU.AmTr_v1.0_scaffold00002.535, evm_27.TU.AmTr_v1.0_scaffold00002.539, evm_27.TU.AmTr_v1.0_scaffold00002.631, evm_27.TU.AmTr_v1.0_scaffold00002.642, evm_27.TU.AmTr_v1.0_scaffold00002.644, evm_27.TU.AmTr_v1.0_scaffold00002.670, evm_27.TU.AmTr_v1.0_scaffold00002.77, evm_27.TU.AmTr_v1.0_scaffold00002.83, evm_27.TU.AmTr_v1.0_scaffold00003.114, evm_27.TU.AmTr_v1.0_scaffold00003.120, evm_27.TU.AmTr_v1.0_scaffold00003.150, evm_27.TU.AmTr_v1.0_scaffold00003.182, evm_27.TU.AmTr_v1.0_scaffold00003.198, evm_27.TU.AmTr_v1.0_scaffold00003.2, evm_27.TU.AmTr_v1.0_scaffold00003.233, evm_27.TU.AmTr_v1.0_scaffold00003.254,
evm_27.TU.AmTr_v1.0_scaffold00003.261, evm_27.TU.AmTr_v1.0_scaffold00003.263, evm_27.TU.AmTr_v1.0_scaffold00003.29, evm_27.TU.AmTr_v1.0_scaffold00003.3, evm_27.TU.AmTr_v1.0_scaffold00003.313, evm_27.TU.AmTr_v1.0_scaffold00003.374, evm_27.TU.AmTr_v1.0_scaffold00003.387, evm_27.TU.AmTr_v1.0_scaffold00003.441, evm_27.TU.AmTr_v1.0_scaffold00003.9, evm_27.TU.AmTr_v1.0_scaffold00003.92, evm_27.TU.AmTr_v1.0_scaffold00004.104, evm_27.TU.AmTr_v1.0_scaffold00004.119, evm_27.TU.AmTr_v1.0_scaffold00004.127, evm_27.TU.AmTr_v1.0_scaffold00004.143, evm_27.TU.AmTr_v1.0_scaffold00004.161, evm_27.TU.AmTr_v1.0_scaffold00004.163, evm_27.TU.AmTr_v1.0_scaffold00004.248, evm_27.TU.AmTr_v1.0_scaffold00004.298, evm_27.TU.AmTr_v1.0_scaffold00004.73, evm_27.TU.AmTr_v1.0_scaffold00004.88, evm_27.TU.AmTr_v1.0_scaffold00005.103, evm_27.TU.AmTr_v1.0_scaffold00005.108, evm_27.TU.AmTr_v1.0_scaffold00005.148, evm_27.TU.AmTr_v1.0_scaffold00005.185, evm_27.TU.AmTr_v1.0_scaffold00005.200,
evm_27.TU.AmTr_v1.0_scaffold00005.207, evm_27.TU.AmTr_v1.0_scaffold00005.225, evm_27.TU.AmTr_v1.0_scaffold00005.60, evm_27.TU.AmTr_v1.0_scaffold00006.120, evm_27.TU.AmTr_v1.0_scaffold00006.149, evm_27.TU.AmTr_v1.0_scaffold00006.157, evm_27.TU.AmTr_v1.0_scaffold00006.16, evm_27.TU.AmTr_v1.0_scaffold00006.193, evm_27.TU.AmTr_v1.0_scaffold00006.205, evm_27.TU.AmTr_v1.0_scaffold00006.275, evm_27.TU.AmTr_v1.0_scaffold00006.291, evm_27.TU.AmTr_v1.0_scaffold00006.311, evm_27.TU.AmTr_v1.0_scaffold00006.46, evm_27.TU.AmTr_v1.0_scaffold00006.57, evm_27.TU.AmTr_v1.0_scaffold00006.85, evm_27.TU.AmTr_v1.0_scaffold00007.125, evm_27.TU.AmTr_v1.0_scaffold00007.175, evm_27.TU.AmTr_v1.0_scaffold00007.179, evm_27.TU.AmTr_v1.0_scaffold00007.18, evm_27.TU.AmTr_v1.0_scaffold00007.221, evm_27.TU.AmTr_v1.0_scaffold00007.237, evm_27.TU.AmTr_v1.0_scaffold00007.258, evm_27.TU.AmTr_v1.0_scaffold00007.28, evm_27.TU.AmTr_v1.0_scaffold00007.340, evm_27.TU.AmTr_v1.0_scaffold00007.341,
evm_27.TU.AmTr_v1.0_scaffold00007.361, evm_27.TU.AmTr_v1.0_scaffold00007.364, evm_27.TU.AmTr_v1.0_scaffold00007.372, evm_27.TU.AmTr_v1.0_scaffold00007.386, evm_27.TU.AmTr_v1.0_scaffold00007.401, evm_27.TU.AmTr_v1.0_scaffold00007.47, evm_27.TU.AmTr_v1.0_scaffold00007.54, evm_27.TU.AmTr_v1.0_scaffold00007.57, evm_27.TU.AmTr_v1.0_scaffold00007.82, evm_27.TU.AmTr_v1.0_scaffold00007.83, evm_27.TU.AmTr_v1.0_scaffold00008.101, evm_27.TU.AmTr_v1.0_scaffold00008.109, evm_27.TU.AmTr_v1.0_scaffold00008.112, evm_27.TU.AmTr_v1.0_scaffold00008.134, evm_27.TU.AmTr_v1.0_scaffold00008.176, evm_27.TU.AmTr_v1.0_scaffold00008.8, evm_27.TU.AmTr_v1.0_scaffold00008.98, evm_27.TU.AmTr_v1.0_scaffold00009.106, evm_27.TU.AmTr_v1.0_scaffold00009.121, evm_27.TU.AmTr_v1.0_scaffold00009.136, evm_27.TU.AmTr_v1.0_scaffold00009.160, evm_27.TU.AmTr_v1.0_scaffold00009.161, evm_27.TU.AmTr_v1.0_scaffold00009.166, evm_27.TU.AmTr_v1.0_scaffold00009.192, evm_27.TU.AmTr_v1.0_scaffold00009.204,
evm_27.TU.AmTr_v1.0_scaffold00009.226, evm_27.TU.AmTr_v1.0_scaffold00009.228, evm_27.TU.AmTr_v1.0_scaffold00009.265, evm_27.TU.AmTr_v1.0_scaffold00009.315, evm_27.TU.AmTr_v1.0_scaffold00009.332, evm_27.TU.AmTr_v1.0_scaffold00009.343, evm_27.TU.AmTr_v1.0_scaffold00009.363, evm_27.TU.AmTr_v1.0_scaffold00009.416, evm_27.TU.AmTr_v1.0_scaffold00009.425, evm_27.TU.AmTr_v1.0_scaffold00009.67, evm_27.TU.AmTr_v1.0_scaffold00009.8, evm_27.TU.AmTr_v1.0_scaffold00009.95, evm_27.TU.AmTr_v1.0_scaffold00010.11, evm_27.TU.AmTr_v1.0_scaffold00010.152, evm_27.TU.AmTr_v1.0_scaffold00010.183, evm_27.TU.AmTr_v1.0_scaffold00010.191, evm_27.TU.AmTr_v1.0_scaffold00010.195, evm_27.TU.AmTr_v1.0_scaffold00010.206, evm_27.TU.AmTr_v1.0_scaffold00010.278, evm_27.TU.AmTr_v1.0_scaffold00010.348, evm_27.TU.AmTr_v1.0_scaffold00010.349, evm_27.TU.AmTr_v1.0_scaffold00010.352, evm_27.TU.AmTr_v1.0_scaffold00010.355, evm_27.TU.AmTr_v1.0_scaffold00010.363, evm_27.TU.AmTr_v1.0_scaffold00010.377,
evm_27.TU.AmTr_v1.0_scaffold00010.399, evm_27.TU.AmTr_v1.0_scaffold00010.403, evm_27.TU.AmTr_v1.0_scaffold00010.405, evm_27.TU.AmTr_v1.0_scaffold00010.447, evm_27.TU.AmTr_v1.0_scaffold00010.51, evm_27.TU.AmTr_v1.0_scaffold00010.511, evm_27.TU.AmTr_v1.0_scaffold00010.528, evm_27.TU.AmTr_v1.0_scaffold00010.57, evm_27.TU.AmTr_v1.0_scaffold00011.119, evm_27.TU.AmTr_v1.0_scaffold00011.134, evm_27.TU.AmTr_v1.0_scaffold00011.144, evm_27.TU.AmTr_v1.0_scaffold00011.166, evm_27.TU.AmTr_v1.0_scaffold00011.189, evm_27.TU.AmTr_v1.0_scaffold00011.190, evm_27.TU.AmTr_v1.0_scaffold00011.202, evm_27.TU.AmTr_v1.0_scaffold00011.215, evm_27.TU.AmTr_v1.0_scaffold00011.220, evm_27.TU.AmTr_v1.0_scaffold00011.71, evm_27.TU.AmTr_v1.0_scaffold00011.75, evm_27.TU.AmTr_v1.0_scaffold00011.92, evm_27.TU.AmTr_v1.0_scaffold00012.134, evm_27.TU.AmTr_v1.0_scaffold00012.159, evm_27.TU.AmTr_v1.0_scaffold00012.166, evm_27.TU.AmTr_v1.0_scaffold00012.184, evm_27.TU.AmTr_v1.0_scaffold00012.199,
evm_27.TU.AmTr_v1.0_scaffold00012.220, evm_27.TU.AmTr_v1.0_scaffold00012.222, evm_27.TU.AmTr_v1.0_scaffold00012.239, evm_27.TU.AmTr_v1.0_scaffold00012.255, evm_27.TU.AmTr_v1.0_scaffold00012.271, evm_27.TU.AmTr_v1.0_scaffold00012.283, evm_27.TU.AmTr_v1.0_scaffold00012.94, evm_27.TU.AmTr_v1.0_scaffold00012.98, evm_27.TU.AmTr_v1.0_scaffold00013.122, evm_27.TU.AmTr_v1.0_scaffold00013.145, evm_27.TU.AmTr_v1.0_scaffold00013.20, evm_27.TU.AmTr_v1.0_scaffold00013.230, evm_27.TU.AmTr_v1.0_scaffold00013.29, evm_27.TU.AmTr_v1.0_scaffold00013.59, evm_27.TU.AmTr_v1.0_scaffold00013.71, evm_27.TU.AmTr_v1.0_scaffold00014.145, evm_27.TU.AmTr_v1.0_scaffold00015.115, evm_27.TU.AmTr_v1.0_scaffold00015.22, evm_27.TU.AmTr_v1.0_scaffold00015.27, evm_27.TU.AmTr_v1.0_scaffold00016.1, evm_27.TU.AmTr_v1.0_scaffold00016.106, evm_27.TU.AmTr_v1.0_scaffold00016.158, evm_27.TU.AmTr_v1.0_scaffold00016.187, evm_27.TU.AmTr_v1.0_scaffold00016.218, evm_27.TU.AmTr_v1.0_scaffold00016.229,
evm_27.TU.AmTr_v1.0_scaffold00016.245, evm_27.TU.AmTr_v1.0_scaffold00016.248, evm_27.TU.AmTr_v1.0_scaffold00016.280, evm_27.TU.AmTr_v1.0_scaffold00016.283, evm_27.TU.AmTr_v1.0_scaffold00016.288, evm_27.TU.AmTr_v1.0_scaffold00016.347, evm_27.TU.AmTr_v1.0_scaffold00016.363, evm_27.TU.AmTr_v1.0_scaffold00016.4, evm_27.TU.AmTr_v1.0_scaffold00016.49, evm_27.TU.AmTr_v1.0_scaffold00016.50, evm_27.TU.AmTr_v1.0_scaffold00016.6, evm_27.TU.AmTr_v1.0_scaffold00016.63, evm_27.TU.AmTr_v1.0_scaffold00017.123, evm_27.TU.AmTr_v1.0_scaffold00017.185, evm_27.TU.AmTr_v1.0_scaffold00017.21, evm_27.TU.AmTr_v1.0_scaffold00017.238, evm_27.TU.AmTr_v1.0_scaffold00017.283, evm_27.TU.AmTr_v1.0_scaffold00017.47, evm_27.TU.AmTr_v1.0_scaffold00017.93, evm_27.TU.AmTr_v1.0_scaffold00017.94, evm_27.TU.AmTr_v1.0_scaffold00018.103, evm_27.TU.AmTr_v1.0_scaffold00018.110, evm_27.TU.AmTr_v1.0_scaffold00018.121, evm_27.TU.AmTr_v1.0_scaffold00018.129, evm_27.TU.AmTr_v1.0_scaffold00019.100,
evm_27.TU.AmTr_v1.0_scaffold00019.128, evm_27.TU.AmTr_v1.0_scaffold00019.183, evm_27.TU.AmTr_v1.0_scaffold00019.241, evm_27.TU.AmTr_v1.0_scaffold00019.242, evm_27.TU.AmTr_v1.0_scaffold00019.281, evm_27.TU.AmTr_v1.0_scaffold00019.294, evm_27.TU.AmTr_v1.0_scaffold00019.301, evm_27.TU.AmTr_v1.0_scaffold00019.302, evm_27.TU.AmTr_v1.0_scaffold00019.303, evm_27.TU.AmTr_v1.0_scaffold00019.309, evm_27.TU.AmTr_v1.0_scaffold00019.330, evm_27.TU.AmTr_v1.0_scaffold00019.349, evm_27.TU.AmTr_v1.0_scaffold00019.438, evm_27.TU.AmTr_v1.0_scaffold00019.440, evm_27.TU.AmTr_v1.0_scaffold00019.46, evm_27.TU.AmTr_v1.0_scaffold00019.48, evm_27.TU.AmTr_v1.0_scaffold00019.53, evm_27.TU.AmTr_v1.0_scaffold00019.56, evm_27.TU.AmTr_v1.0_scaffold00019.83, evm_27.TU.AmTr_v1.0_scaffold00020.118, evm_27.TU.AmTr_v1.0_scaffold00021.176, evm_27.TU.AmTr_v1.0_scaffold00021.184, evm_27.TU.AmTr_v1.0_scaffold00021.198, evm_27.TU.AmTr_v1.0_scaffold00021.222, evm_27.TU.AmTr_v1.0_scaffold00021.280,
evm_27.TU.AmTr_v1.0_scaffold00021.39, evm_27.TU.AmTr_v1.0_scaffold00021.87, evm_27.TU.AmTr_v1.0_scaffold00022.112, evm_27.TU.AmTr_v1.0_scaffold00022.122, evm_27.TU.AmTr_v1.0_scaffold00022.127, evm_27.TU.AmTr_v1.0_scaffold00022.170, evm_27.TU.AmTr_v1.0_scaffold00022.183, evm_27.TU.AmTr_v1.0_scaffold00022.189, evm_27.TU.AmTr_v1.0_scaffold00022.195, evm_27.TU.AmTr_v1.0_scaffold00022.204, evm_27.TU.AmTr_v1.0_scaffold00022.245, evm_27.TU.AmTr_v1.0_scaffold00022.249, evm_27.TU.AmTr_v1.0_scaffold00022.311, evm_27.TU.AmTr_v1.0_scaffold00022.315, evm_27.TU.AmTr_v1.0_scaffold00022.350, evm_27.TU.AmTr_v1.0_scaffold00022.352, evm_27.TU.AmTr_v1.0_scaffold00022.390, evm_27.TU.AmTr_v1.0_scaffold00022.40, evm_27.TU.AmTr_v1.0_scaffold00022.400, evm_27.TU.AmTr_v1.0_scaffold00022.57, evm_27.TU.AmTr_v1.0_scaffold00023.102, evm_27.TU.AmTr_v1.0_scaffold00023.141, evm_27.TU.AmTr_v1.0_scaffold00023.163, evm_27.TU.AmTr_v1.0_scaffold00023.166, evm_27.TU.AmTr_v1.0_scaffold00023.168,
evm_27.TU.AmTr_v1.0_scaffold00023.194, evm_27.TU.AmTr_v1.0_scaffold00023.21, evm_27.TU.AmTr_v1.0_scaffold00023.243, evm_27.TU.AmTr_v1.0_scaffold00023.88, evm_27.TU.AmTr_v1.0_scaffold00023.92, evm_27.TU.AmTr_v1.0_scaffold00024.101, evm_27.TU.AmTr_v1.0_scaffold00024.131, evm_27.TU.AmTr_v1.0_scaffold00024.187, evm_27.TU.AmTr_v1.0_scaffold00024.248, evm_27.TU.AmTr_v1.0_scaffold00024.276, evm_27.TU.AmTr_v1.0_scaffold00024.278, evm_27.TU.AmTr_v1.0_scaffold00024.295, evm_27.TU.AmTr_v1.0_scaffold00024.336, evm_27.TU.AmTr_v1.0_scaffold00024.338, evm_27.TU.AmTr_v1.0_scaffold00024.6, evm_27.TU.AmTr_v1.0_scaffold00024.67, evm_27.TU.AmTr_v1.0_scaffold00025.109, evm_27.TU.AmTr_v1.0_scaffold00025.110, evm_27.TU.AmTr_v1.0_scaffold00025.118, evm_27.TU.AmTr_v1.0_scaffold00025.119, evm_27.TU.AmTr_v1.0_scaffold00025.146, evm_27.TU.AmTr_v1.0_scaffold00025.152, evm_27.TU.AmTr_v1.0_scaffold00025.193, evm_27.TU.AmTr_v1.0_scaffold00025.194, evm_27.TU.AmTr_v1.0_scaffold00025.230,
evm_27.TU.AmTr_v1.0_scaffold00025.236, evm_27.TU.AmTr_v1.0_scaffold00025.237, evm_27.TU.AmTr_v1.0_scaffold00025.289, evm_27.TU.AmTr_v1.0_scaffold00025.308, evm_27.TU.AmTr_v1.0_scaffold00025.328, evm_27.TU.AmTr_v1.0_scaffold00025.333, evm_27.TU.AmTr_v1.0_scaffold00025.356, evm_27.TU.AmTr_v1.0_scaffold00025.383, evm_27.TU.AmTr_v1.0_scaffold00025.399, evm_27.TU.AmTr_v1.0_scaffold00025.48, evm_27.TU.AmTr_v1.0_scaffold00025.85, evm_27.TU.AmTr_v1.0_scaffold00026.111, evm_27.TU.AmTr_v1.0_scaffold00026.115, evm_27.TU.AmTr_v1.0_scaffold00026.118, evm_27.TU.AmTr_v1.0_scaffold00026.130, evm_27.TU.AmTr_v1.0_scaffold00026.26, evm_27.TU.AmTr_v1.0_scaffold00026.36, evm_27.TU.AmTr_v1.0_scaffold00026.43, evm_27.TU.AmTr_v1.0_scaffold00026.58, evm_27.TU.AmTr_v1.0_scaffold00026.76, evm_27.TU.AmTr_v1.0_scaffold00027.110, evm_27.TU.AmTr_v1.0_scaffold00027.13, evm_27.TU.AmTr_v1.0_scaffold00027.30, evm_27.TU.AmTr_v1.0_scaffold00027.83, evm_27.TU.AmTr_v1.0_scaffold00028.120,
evm_27.TU.AmTr_v1.0_scaffold00028.133, evm_27.TU.AmTr_v1.0_scaffold00028.27, evm_27.TU.AmTr_v1.0_scaffold00028.95, evm_27.TU.AmTr_v1.0_scaffold00029.111, evm_27.TU.AmTr_v1.0_scaffold00029.137, evm_27.TU.AmTr_v1.0_scaffold00029.146, evm_27.TU.AmTr_v1.0_scaffold00029.17, evm_27.TU.AmTr_v1.0_scaffold00029.2, evm_27.TU.AmTr_v1.0_scaffold00029.215, evm_27.TU.AmTr_v1.0_scaffold00029.22, evm_27.TU.AmTr_v1.0_scaffold00029.250, evm_27.TU.AmTr_v1.0_scaffold00029.255, evm_27.TU.AmTr_v1.0_scaffold00029.269, evm_27.TU.AmTr_v1.0_scaffold00029.338, evm_27.TU.AmTr_v1.0_scaffold00029.358, evm_27.TU.AmTr_v1.0_scaffold00029.367, evm_27.TU.AmTr_v1.0_scaffold00029.37, evm_27.TU.AmTr_v1.0_scaffold00029.428, evm_27.TU.AmTr_v1.0_scaffold00029.430, evm_27.TU.AmTr_v1.0_scaffold00029.434, evm_27.TU.AmTr_v1.0_scaffold00029.83, evm_27.TU.AmTr_v1.0_scaffold00030.171, evm_27.TU.AmTr_v1.0_scaffold00030.19, evm_27.TU.AmTr_v1.0_scaffold00030.190, evm_27.TU.AmTr_v1.0_scaffold00030.195,
evm_27.TU.AmTr_v1.0_scaffold00030.220, evm_27.TU.AmTr_v1.0_scaffold00030.3, evm_27.TU.AmTr_v1.0_scaffold00030.32, evm_27.TU.AmTr_v1.0_scaffold00030.59, evm_27.TU.AmTr_v1.0_scaffold00031.25, evm_27.TU.AmTr_v1.0_scaffold00031.27, evm_27.TU.AmTr_v1.0_scaffold00031.34, evm_27.TU.AmTr_v1.0_scaffold00031.69, evm_27.TU.AmTr_v1.0_scaffold00032.143, evm_27.TU.AmTr_v1.0_scaffold00032.151, evm_27.TU.AmTr_v1.0_scaffold00032.172, evm_27.TU.AmTr_v1.0_scaffold00032.192, evm_27.TU.AmTr_v1.0_scaffold00032.195, evm_27.TU.AmTr_v1.0_scaffold00032.20, evm_27.TU.AmTr_v1.0_scaffold00032.214, evm_27.TU.AmTr_v1.0_scaffold00032.217, evm_27.TU.AmTr_v1.0_scaffold00032.233, evm_27.TU.AmTr_v1.0_scaffold00032.253, evm_27.TU.AmTr_v1.0_scaffold00032.275, evm_27.TU.AmTr_v1.0_scaffold00032.43, evm_27.TU.AmTr_v1.0_scaffold00032.48, evm_27.TU.AmTr_v1.0_scaffold00032.49, evm_27.TU.AmTr_v1.0_scaffold00032.66, evm_27.TU.AmTr_v1.0_scaffold00032.86, evm_27.TU.AmTr_v1.0_scaffold00033.130,
evm_27.TU.AmTr_v1.0_scaffold00033.192, evm_27.TU.AmTr_v1.0_scaffold00033.206, evm_27.TU.AmTr_v1.0_scaffold00033.256, evm_27.TU.AmTr_v1.0_scaffold00033.265, evm_27.TU.AmTr_v1.0_scaffold00033.3, evm_27.TU.AmTr_v1.0_scaffold00033.45, evm_27.TU.AmTr_v1.0_scaffold00033.65, evm_27.TU.AmTr_v1.0_scaffold00033.80, evm_27.TU.AmTr_v1.0_scaffold00034.101, evm_27.TU.AmTr_v1.0_scaffold00034.4, evm_27.TU.AmTr_v1.0_scaffold00034.52, evm_27.TU.AmTr_v1.0_scaffold00034.67, evm_27.TU.AmTr_v1.0_scaffold00035.59, evm_27.TU.AmTr_v1.0_scaffold00035.60, evm_27.TU.AmTr_v1.0_scaffold00036.127, evm_27.TU.AmTr_v1.0_scaffold00036.163, evm_27.TU.AmTr_v1.0_scaffold00036.180, evm_27.TU.AmTr_v1.0_scaffold00036.49, evm_27.TU.AmTr_v1.0_scaffold00037.157, evm_27.TU.AmTr_v1.0_scaffold00037.158, evm_27.TU.AmTr_v1.0_scaffold00037.161, evm_27.TU.AmTr_v1.0_scaffold00037.65, evm_27.TU.AmTr_v1.0_scaffold00037.83, evm_27.TU.AmTr_v1.0_scaffold00037.86, evm_27.TU.AmTr_v1.0_scaffold00038.100,
evm_27.TU.AmTr_v1.0_scaffold00038.133, evm_27.TU.AmTr_v1.0_scaffold00038.146, evm_27.TU.AmTr_v1.0_scaffold00038.190, evm_27.TU.AmTr_v1.0_scaffold00038.234, evm_27.TU.AmTr_v1.0_scaffold00038.243, evm_27.TU.AmTr_v1.0_scaffold00038.246, evm_27.TU.AmTr_v1.0_scaffold00038.29, evm_27.TU.AmTr_v1.0_scaffold00038.43, evm_27.TU.AmTr_v1.0_scaffold00038.47, evm_27.TU.AmTr_v1.0_scaffold00038.51, evm_27.TU.AmTr_v1.0_scaffold00038.67, evm_27.TU.AmTr_v1.0_scaffold00039.114, evm_27.TU.AmTr_v1.0_scaffold00039.125, evm_27.TU.AmTr_v1.0_scaffold00039.189, evm_27.TU.AmTr_v1.0_scaffold00039.42, evm_27.TU.AmTr_v1.0_scaffold00039.55, evm_27.TU.AmTr_v1.0_scaffold00039.69, evm_27.TU.AmTr_v1.0_scaffold00040.149, evm_27.TU.AmTr_v1.0_scaffold00040.210, evm_27.TU.AmTr_v1.0_scaffold00040.22, evm_27.TU.AmTr_v1.0_scaffold00040.260, evm_27.TU.AmTr_v1.0_scaffold00040.263, evm_27.TU.AmTr_v1.0_scaffold00040.44, evm_27.TU.AmTr_v1.0_scaffold00040.90, evm_27.TU.AmTr_v1.0_scaffold00041.101,
evm_27.TU.AmTr_v1.0_scaffold00041.110, evm_27.TU.AmTr_v1.0_scaffold00041.114, evm_27.TU.AmTr_v1.0_scaffold00041.132, evm_27.TU.AmTr_v1.0_scaffold00041.223, evm_27.TU.AmTr_v1.0_scaffold00041.23, evm_27.TU.AmTr_v1.0_scaffold00041.276, evm_27.TU.AmTr_v1.0_scaffold00041.32, evm_27.TU.AmTr_v1.0_scaffold00041.38, evm_27.TU.AmTr_v1.0_scaffold00041.80, evm_27.TU.AmTr_v1.0_scaffold00041.96, evm_27.TU.AmTr_v1.0_scaffold00042.40, evm_27.TU.AmTr_v1.0_scaffold00042.9, evm_27.TU.AmTr_v1.0_scaffold00043.60, evm_27.TU.AmTr_v1.0_scaffold00044.102, evm_27.TU.AmTr_v1.0_scaffold00044.11, evm_27.TU.AmTr_v1.0_scaffold00044.122, evm_27.TU.AmTr_v1.0_scaffold00044.124, evm_27.TU.AmTr_v1.0_scaffold00044.135, evm_27.TU.AmTr_v1.0_scaffold00044.154, evm_27.TU.AmTr_v1.0_scaffold00044.216, evm_27.TU.AmTr_v1.0_scaffold00044.219, evm_27.TU.AmTr_v1.0_scaffold00044.223, evm_27.TU.AmTr_v1.0_scaffold00044.227, evm_27.TU.AmTr_v1.0_scaffold00044.245, evm_27.TU.AmTr_v1.0_scaffold00044.25,
evm_27.TU.AmTr_v1.0_scaffold00044.54, evm_27.TU.AmTr_v1.0_scaffold00044.56, evm_27.TU.AmTr_v1.0_scaffold00044.57, evm_27.TU.AmTr_v1.0_scaffold00045.114, evm_27.TU.AmTr_v1.0_scaffold00045.138, evm_27.TU.AmTr_v1.0_scaffold00045.225, evm_27.TU.AmTr_v1.0_scaffold00045.240, evm_27.TU.AmTr_v1.0_scaffold00045.268, evm_27.TU.AmTr_v1.0_scaffold00045.289, evm_27.TU.AmTr_v1.0_scaffold00045.297, evm_27.TU.AmTr_v1.0_scaffold00045.300, evm_27.TU.AmTr_v1.0_scaffold00045.48, evm_27.TU.AmTr_v1.0_scaffold00045.50, evm_27.TU.AmTr_v1.0_scaffold00045.56, evm_27.TU.AmTr_v1.0_scaffold00045.7, evm_27.TU.AmTr_v1.0_scaffold00045.79, evm_27.TU.AmTr_v1.0_scaffold00046.124, evm_27.TU.AmTr_v1.0_scaffold00046.149, evm_27.TU.AmTr_v1.0_scaffold00046.151, evm_27.TU.AmTr_v1.0_scaffold00046.25, evm_27.TU.AmTr_v1.0_scaffold00046.31, evm_27.TU.AmTr_v1.0_scaffold00046.50, evm_27.TU.AmTr_v1.0_scaffold00046.82, evm_27.TU.AmTr_v1.0_scaffold00046.97, evm_27.TU.AmTr_v1.0_scaffold00048.1

Regulon: evm_27.TU.AmTr_v1.0_scaffold00002.637 targets
